Organism: Martelella mediterranea DSM 17316. Proteins placed by automatic annotation (unreviewed entries).

Sub-pathway: FAD from FMN
Step 1 of 1: FAD synthase (EC 2.7.7.2); riboflavin kinase (EC 2.7.1.26). Genes: ribF (Mame_03869, A0A1U9Z6C0)
  FMN + ATP + H(+) = FAD + diphosphate [RHEA:17237]
  riboflavin + ATP = FMN + ADP + H(+) [RHEA:14357]

Pathway: FAD biosynthesis (cofactor biosynthesis) in Martelella mediterranea DSM 17316.
